Organism: Jannaschia pohangensis. Proteins placed by automatic annotation (unreviewed entries).

Sub-pathway: D-alanine from L-alanine
Step 1 of 1: alanine racemase (EC 5.1.1.1). Genes: SAMN04488095_0660 (A0A1I3HN70)
  L-alanine = D-alanine [RHEA:20249]

Pathway: D-alanine biosynthesis (amino-acid biosynthesis) in Jannaschia pohangensis.
